A KEGG organism pathway
Organism: Streptomyces poriferorum (Prokaryotes > Bacteria > Actinomycetota > Streptomyces)
Projected from a reference pathway through KEGG orthologs, so not all of it need apply to this organism.

Genes
P8A21_35160: CaiB/BaiF CoA-transferase family protein [K01796; EC 5.1.99.4]
P8A21_01675: acyl-CoA dehydrogenase [K00232; EC 1.3.3.6]
P8A21_18715: acyl-CoA dehydrogenase [K00232; EC 1.3.3.6]
P8A21_00860: long-chain fatty acid--CoA ligase [K01897; EC 6.2.1.3]
P8A21_01175: acyl-CoA synthetase [K01897; EC 6.2.1.3]
P8A21_07750: AMP-binding protein [K01897; EC 6.2.1.3]
P8A21_10225: AMP-dependent synthetase/ligase [K01897; EC 6.2.1.3]
P8A21_12360: long-chain fatty acid--CoA ligase [K01897; EC 6.2.1.3]
P8A21_16850: AMP-dependent synthetase/ligase [K01897; EC 6.2.1.3]
P8A21_34405: long-chain fatty acid--CoA ligase [K01897; EC 6.2.1.3]
nudC (P8A21_26600): (GenBank) NAD(+) diphosphatase [K03426; EC 3.6.1.22]
P8A21_32155: FAD-binding oxidoreductase [K00803; EC 2.5.1.26]
P8A21_35235: FAD-dependent oxidoreductase [K00273; EC 1.4.3.3]
P8A21_01470: NADP-dependent isocitrate dehydrogenase [K00031; EC 1.1.1.42]
P8A21_13380: hydroxymethylglutaryl-CoA lyase [K01640; EC 4.1.3.4]
P8A21_33445: hydroxymethylglutaryl-CoA lyase [K01640; EC 4.1.3.4]
P8A21_25815: catalase [K03781; EC 1.11.1.6]
P8A21_26745: catalase [K03781; EC 1.11.1.6]
P8A21_32370: catalase [K03781; EC 1.11.1.6]
P8A21_12740: superoxide dismutase [K04564; EC 1.15.1.1]

This pathway is Peroxisome - Streptomyces poriferorum.
KEGG pathway spof04146
Class: Cellular Processes > Transport and catabolism
